LPS core biosynthesis in secondary endosymbiont of Ctenarytaina eucalypti

Class: Bacterial outer membrane biogenesis. Proteins placed by automatic annotation (unreviewed entries).

Member: ADP-glyceromanno-heptose 6-epimerase (EC 5.1.3.20). Genes: hldD (A359_07430, J3Z497)
  ADP-D-glycero-beta-D-manno-heptose = ADP-L-glycero-beta-D-manno-heptose [RHEA:17577]
Member: D-glycero-beta-D-manno-heptose-7-phosphate kinase (EC 2.7.1.167); D-glycero-beta-D-manno-heptose 1-phosphate adenylyltransferase (EC 2.7.7.70). Genes: hldE (A359_02600, J3VRR3)
  D-glycero-beta-D-manno-heptose 7-phosphate + ATP = D-glycero-beta-D-manno-heptose 1,7-bisphosphate + ADP + H(+) [RHEA:27473]
  D-glycero-beta-D-manno-heptose 1-phosphate + ATP + H(+) = ADP-D-glycero-beta-D-manno-heptose + diphosphate [RHEA:27465]
Member: D-sedoheptulose-7-phosphate isomerase (EC 5.3.1.28). Genes: gmhA (A359_01680, J3TWZ1)
  2 D-sedoheptulose 7-phosphate = D-glycero-alpha-D-manno-heptose 7-phosphate + D-glycero-beta-D-manno-heptose 7-phosphate [RHEA:27489]
Member: lipid IVA 3-deoxy-D-manno-octulosonic acid transferase (EC 2.4.99.12); (Kdo)-lipid IVA 3-deoxy-D-manno-octulosonic acid transferase (EC 2.4.99.13). Genes: A359_04240 (J3TF96)
  lipid IVA (E. coli) + CMP-3-deoxy-beta-D-manno-octulosonate = alpha-Kdo-(2->6)-lipid IVA (E. coli) + CMP + H(+) [RHEA:28066]
  alpha-Kdo-(2->6)-lipid IVA (E. coli) + CMP-3-deoxy-beta-D-manno-octulosonate = alpha-Kdo-(2->4)-alpha-Kdo-(2->6)-lipid IVA (E. coli) + CMP + H(+) [RHEA:28062]
